A KEGG organism pathway
Organism: Mycoplasma mycoides subsp. mycoides izsam_mm5713 (Prokaryotes > Bacteria > Mycoplasmatota > Mycoplasma)
Genes are placed on KEGG's reference pathway by orthology. The organism may not use every step.

Genes:
* gadC_2 (mycmycITA_00743): Extreme acid sensitivity protein [K20265]
* mycmycITA_00204: ABC-type oligopeptide transport system, periplasmic component [K15580]
* mycmycITA_01018: ABC-type oligopeptide transport system, periplasmic component [K15580]
* dppB (mycmycITA_00200): Dipeptide transport system permease protein DppB [K15581]
* oppB (mycmycITA_01019): Oligopeptide transport system permease protein OppB [K15581]
* oppC (mycmycITA_00201): Stage 0 sporulation protein KC [K15582]
* dppC (mycmycITA_01020): Dipeptide transport system permease protein DppC [K15582]
* pstB_1 (mycmycITA_00202): phosphate ABC transporter ATP-binding protein [K15583]
* mycmycITA_01021: ABC transporter ATP-binding protein [K15583]
* mycmycITA_00203: ABC transporter ATP-binding protein [K10823]
* pstB_3 (mycmycITA_01022): phosphate ABC transporter ATP-binding protein [K10823]
* pstB_4 (mycmycITA_01028): phosphate ABC transporter ATP-binding protein [K10823]
* pstB_5 (mycmycITA_01036): phosphate ABC transporter ATP-binding protein [K10823]
* misCB (mycmycITA_01097): Membrane protein YidC 1 [K03217]
* mycmycITA_00511: bifunctional preprotein translocase subunit SecD/SecF [K12257]
* secG (mycmycITA_00898): preprotein translocase subunit SecG [K03075]
* secY (mycmycITA_00768): preprotein translocase subunit SecY [K03076]
* mycmycITA_00090: preprotein translocase subunit SecA [K03070; EC 7.4.2.8]
* mycmycITA_00527: cell division protein FTSY [K03110]
* ffh (mycmycITA_00461): signal recognition particle protein [K03106; EC 3.6.5.4]

The pathway described above: Quorum sensing - Mycoplasma mycoides subsp. mycoides izsam_mm5713
KEGG pathway mmyi02024
Class: Cellular Processes > Cellular community - prokaryotes
